Lipid metabolism > phytosterol metabolism > phytosterol C4-demethylation complex > methylsterol monooxygenase component SMO2
Beta vulgaris subsp. vulgaris, MapMan bin assignment (MapMan store resource 534)

Identifier: 5.5.2.2
Parent bin: Lipid metabolism > phytosterol metabolism > phytosterol C4-demethylation complex

Genes assigned to this bin (1):
- bv7_173210_cfoj
